XMP biosynthesis via de novo pathway in Tropicimonas sediminicola

Class: Purine metabolism. Proteins placed by automatic annotation (unreviewed entries).

Sub-pathway: XMP from IMP
Step 1 of 1: IMP dehydrogenase (EC 1.1.1.205). Genes: guaB (SAMN05421757_11338, A0A239M5F6)
  IMP + NAD(+) + H2O = XMP + NADH + H(+) [RHEA:11708]
